# Ufd1
Organism: Rattus norvegicus (translated from human by orthology)
Evidence: text mining, prediction, high-throughput screens or automatic expansion of pathway diagrams; not curated as such by hand
Identifier: A0A8I5YCK4

Text-mined or predicted regulation:
- Transcription factors without a cited paper, each regulates transcription of Ufd1: A0A8I5ZMQ8, A6KC47, Egr1, Fos, Tfap2c, Zfp263 [PAZAR, DoRothEA confidence D]; A6HTZ6, A6J8V5, E2f4, Ets1, Fosl1, Sin3a, Sirt6, Six5, Sp1, Yy1 [ENCODE-proximal]; Ep300 [ENCODE-distal, ENCODE-proximal]